Organism: Rattus norvegicus (translated from human by orthology)
Evidence: text mining, prediction, high-throughput screens or automatic expansion of pathway diagrams; not curated as such by hand

Text-mined or predicted regulation:
- Transcription factors without a cited paper, each regulates transcription of [this gene product]: A0A8I5ZMQ8, Egr1, Epas1, Esr1, Fos, Foxa1, Gata2, Gata3, Mitf, Prdm14, Runx1, Tfap2c [PAZAR, DoRothEA confidence D]; A6HID6, A6HIJ2, A6HL66, A6ILF7, A6K0R2, Arid2, Batf, Bcl11a, Erg, Foxp1, Gtf2b, Mef2a, Mef2c, Pax5, Runx3, Zfx [ReMap, DoRothEA confidence D]; Atf2 [ARACNe-GTEx, ReMap, DoRothEA confidence C]; Meis1 [JASPAR, ReMap, DoRothEA confidence C]; Spi1 [PAZAR, ReMap, DoRothEA confidence B]

Target: A6K033
Identifier: A6K033